Organism: Cladophialophora psammophila CBS 110553. Proteins placed by automatic annotation (unreviewed entries).

Member: tRNA (guanine(46)-N(7))-methyltransferase (EC 2.1.1.33). Genes: TRM8 (A1O5_11830, W9VZZ7)
  guanosine(46) in tRNA + S-adenosyl-L-methionine = N(7)-methylguanosine(46) in tRNA + S-adenosyl-L-homocysteine [RHEA:42708]
Other members. Genes: A1O5_07217 (W9WWZ7)

Pathway: N(7)-methylguanine-tRNA biosynthesis (trna modification) in Cladophialophora psammophila CBS 110553.
